A KEGG organism pathway
Organism: Acinetobacter seifertii (Prokaryotes > Bacteria > other Gammaproteobacteria > Acinetobacter)
Derived from the reference map by orthology, which does not show that the pathway is active here.

## Reaction sequence 1 (genes listed for only part of it)
Step 1: Pyruvate => (R)-2-Methylmalate. Reaction R07399. No gene is listed for this step.
Step 2: (R)-2-Methylmalate <=> 2-Methylmaleate. (R)-2-Methylmalate <=> 2-Methylmaleate + H2O (R03896, EC 4.2.1.35). Catalysed by 3-isopropylmalate/(R)-2-methylmalate dehydratase large subunit: leuC (I8T81_16645); 3-isopropylmalate/(R)-2-methylmalate dehydratase small subunit: leuD (I8T81_16640).
Step 3: 2-Methylmaleate <=> D-erythro-3-Methylmalate. 2-Methylmaleate + H2O <=> D-erythro-3-Methylmalate (R03898, EC 4.2.1.35). Catalysed by 3-isopropylmalate/(R)-2-methylmalate dehydratase large subunit: leuC; 3-isopropylmalate/(R)-2-methylmalate dehydratase small subunit: leuD.
Step 4: D-erythro-3-Methylmalate <=> 2-Oxobutanoate. 2-Oxobutanoate + CO2 + NADH + H+ <=> D-erythro-3-Methylmalate + NAD+ (R00994, EC 1.1.1.85). Catalysed by 3-isopropylmalate dehydrogenase: leuB (I8T81_16630).

## Further reactions
Pyruvate => (S)-2-Acetolactate. (S)-2-Acetolactate + CO2 <=> 2 Pyruvate (R00226, EC 2.2.1.6). Catalysed by acetolactate synthase I/II/III large subunit: I8T81_14210, I8T81_16115; acetolactate synthase I/III small subunit: ilvN (I8T81_16110).
Itaconate <=> Itaconyl-CoA. ATP + Itaconate + CoA <=> ADP + Orthophosphate + Itaconyl-CoA (R02404, EC 6.2.1.5). Catalysed by succinyl-CoA synthetase alpha subunit: sucD (I8T81_04060); succinyl-CoA synthetase beta subunit: sucC (I8T81_04055).

The pathway described above: C5-Branched dibasic acid metabolism - Acinetobacter seifertii
KEGG pathway asei00660
Class: Metabolism > Carbohydrate metabolism
